Homologous recombination - Thermaerobacter composti
KEGG pathway tcp03440
Organism: Thermaerobacter composti (Prokaryotes > Bacteria > Clostridia > Thermaerobacter)
The steps and any description are KEGG's general ones. This genome's genes are matched to them by orthology.
Only part of this genome's gene assignments is listed here.
Class: Genetic Information Processing > Replication and repair

[Genes]
  Q5761_05045: polyribonucleotide nucleotidyltransferase [K00962; EC 2.7.7.8]
  dnaB (Q5761_12250): replicative DNA helicase [K02314; EC 5.6.2.3]
  dnaG (Q5761_11040): DNA primase [K02316; EC 2.7.7.101]
  polA (Q5761_01950): DNA polymerase I [K02335; EC 2.7.7.7]
  dnaE (Q5761_01660): DNA polymerase III subunit alpha [K02337; EC 2.7.7.7]
  Q5761_03880: DNA polymerase III subunit alpha [K02337; EC 2.7.7.7]
  dnaN (Q5761_00010): DNA polymerase III subunit beta [K02338; EC 2.7.7.7]
  holA (Q5761_11340): DNA polymerase III subunit delta [K02340; EC 2.7.7.7]
  Q5761_00170: hypothetical protein [K02341; EC 2.7.7.7]
  dnaX (Q5761_00100): DNA polymerase III subunit gamma/tau [K02343; EC 2.7.7.7]
  ssb (Q5761_06080): single-strand DNA-binding protein [K03111]
  ssb (Q5761_12270): single-strand DNA-binding protein [K03111]
  ruvB (Q5761_04170): Holliday junction branch migration DNA helicase RuvB [K03551; EC 5.6.2.4]
  recA (Q5761_05235): recombination protein RecA [K03553]
  recO (Q5761_11190): DNA repair protein RecO (recombination protein O) [K03584]
  recF (Q5761_00015): DNA replication and repair protein RecF [K03629]
  recN (Q5761_05735): DNA repair protein RecN (Recombination protein N) [K03631]
  recG (Q5761_04575): ATP-dependent DNA helicase RecG [K03655; EC 5.6.2.4]
  pcrA (Q5761_01260): DNA helicase PcrA [K03657; EC 5.6.2.4]
  priA (Q5761_04515): primosomal protein N' [K04066; EC 5.6.2.4]
  recR (Q5761_00110): recombination protein RecR [K06187]
  recJ (Q5761_06365): single-stranded-DNA-specific exonuclease [K07462; EC 3.1.-.-]
  Q5761_03805: UvrD-helicase domain-containing protein [K16898; EC 5.6.2.4, 3.1.-.-]
  Q5761_03800: PD-(D/E)XK nuclease family protein [K16899; EC 5.6.2.4, 3.1.-.-]
